A KEGG organism pathway
Organism: Erwinia tracheiphila (Prokaryotes > Bacteria > Enterobacteria > Erwinia)
The steps and any description are KEGG's general ones. This genome's genes are matched to them by orthology.
Only part of this genome's gene assignments is listed here.

Reactions:
* D-Fructose => D-Fructose 6-phosphate. ATP + D-Fructose <=> ADP + D-Fructose 6-phosphate (R00760, EC 2.7.1.4). Catalysed by fructokinase: LU633_20595.
* D-Fructose 6-phosphate => D-Fructose 1,6-bisphosphate. ATP + D-Fructose 6-phosphate <=> ADP + D-Fructose 1,6-bisphosphate (R00756, EC 2.7.1.11). Catalysed by 6-phosphofructokinase 1: pfkA (LU633_24040).
* D-Fructose 1,6-bisphosphate => D-Fructose 6-phosphate. D-Fructose 1,6-bisphosphate + H2O <=> D-Fructose 6-phosphate + Orthophosphate (R00762, EC 3.1.3.11). Catalysed by fructose-1,6-bisphosphatase II: glpX (LU633_23950); fructose-1,6-bisphosphatase I: fbp (LU633_21775).
* D-Fructose 1,6-bisphosphate <=> D-Glyceraldehyde 3-phosphate. D-Fructose 1,6-bisphosphate <=> Glycerone phosphate + D-Glyceraldehyde 3-phosphate (R01068, EC 4.1.2.13). Catalysed by fructose-bisphosphate aldolase, class II: fbaA (LU633_18935).
* D-Glyceraldehyde 3-phosphate <=> Glycerone phosphate (R01015, EC 5.3.1.1). Catalysed by triosephosphate isomerase (TIM): tpiA (LU633_23970).
* D-Fructose 1-phosphate <=> Glycerone phosphate + D-Glyceraldehyde (R02568, EC 4.1.2.13). Catalysed by fructose-bisphosphate aldolase, class II: fbaA.
* D-Fructose 1-phosphate => D-Fructose 1,6-bisphosphate. ATP + D-Fructose 1-phosphate <=> ADP + D-Fructose 1,6-bisphosphate (R13203, EC 2.7.1.56). Catalysed by 1-phosphofructokinase: fruK (LU633_07825).
* D-Fructose => D-Fructose 1-phosphate. Protein N(pi)-phospho-L-histidine + D-Fructose <=> Protein histidine + D-Fructose 1-phosphate (R03232, EC 2.7.1.202). Catalysed by fructose PTS system EIIBC or EIIC component: fruA (LU633_07830).
* L-Rhamnose <=> L-Rhamnulose (R02437, EC 5.3.1.14). Catalysed by L-rhamnose isomerase: LU633_13435.
* L-Rhamnulose => L-Rhamnulose 1-phosphate. ATP + L-Rhamnulose <=> ADP + L-Rhamnulose 1-phosphate (R03014, EC 2.7.1.5). Catalysed by rhamnulokinase: rhaB (LU633_13440).
* L-Rhamnulose 1-phosphate => (S)-Lactaldehyde + Glycerone phosphate. L-Rhamnulose 1-phosphate <=> Glycerone phosphate + (S)-Lactaldehyde (R02263, EC 4.1.2.19). Catalysed by rhamnulose-1-phosphate aldolase: rhaD (LU633_13430).
* D-Mannitol 1-phosphate <=> D-Fructose 6-phosphate. D-Mannitol 1-phosphate + NAD+ <=> D-Fructose 6-phosphate + NADH + H+ (R00758, EC 1.1.1.17). Catalysed by mannitol-1-phosphate 5-dehydrogenase: LU633_00275.
* D-Mannitol 1-phosphate <=> Mannitol. D-Mannitol 1-phosphate + H2O <=> Mannitol + Orthophosphate (R02167, EC 3.1.3.22). Catalysed by mannitol-1-/sugar-/sorbitol-6-phosphatase: LU633_17415.
* Mannitol => D-Mannitol 1-phosphate. Protein N(pi)-phospho-L-histidine + Mannitol <=> Protein histidine + D-Mannitol 1-phosphate (R02704, EC 2.7.1.197). Catalysed by mannitol PTS system EIICBA or EIICB component: LU633_00280.

Name of this pathway: Fructose and mannose metabolism - Erwinia tracheiphila
KEGG pathway etp00051
Class: Metabolism > Carbohydrate metabolism
